sulfite oxidation IV

Organism: Beta vulgaris subsp. vulgaris
Source: SugarbeetCyc enzyme list, placed on PMN pathways by enzyme name (computationally predicted pathway/genome database)

Reactions in order:
1. sulfite + dioxygen + H2O => hydrogen peroxide + sulfate (EC 1.8.3.1; SULFITE-OXIDASE-RXN)
   enzyme: sulfite oxidase, encoded by BV6_131970_CTMZ

Genes (1): BV6_131970_CTMZ

Identifier: PWY-5326
Pathway class: Sulfite Oxidation
Evidence in the reference record: computational

Summary (from the reference record of this pathway):
General background: Sulfite is generated endogenously by the metabolism of sulfur-containing amino acids such as methionine and cysteine. In addition, sulfite is formed from sulfur dioxide, an environmental pollutant, and is provided exogenously, either as a constituent of certain fruits, or as a preservative in dried fruits, vegetables and wine [PMID 8586770] [PMID 16407262]. Sulfite in excess will cause damage to the organism, by breaking disulfide bridges (sulfitolysis), forming metabolic inhibitors such as hydroxysulfonates and interfere with the availability of essential cations required for nutrition. About the pathway: Sulfite oxidation is different in plants and animals. In vertebrates the role of sulfite oxidation lays in the detoxification of sulfite derived from the decomposition of sulfur-containing amino acids. Plants assimilate sulfur by reducing sulfate via sulfite to sulfide to form cysteine. One major point is the different location of sulfite oxidase (SO). The enzyme is found in vertebrates in the mitochondria whereas the plant SO has been localized to the peroxisome [PMID 15653809]. Sulfite oxidation constitutes a converse pathway to sulfate assimilation which has been found in chloroplasts. Therefore, peroxisomal sulfite detoxification solves the problem of having two counteracting pathways in the same cell compartment [PMID 16307306]. In contrast to its animal counterpart SO lacks the heme domain, hence being the only known Mo enzyme that possesses no other redox-active centers [PMID 11598126]. It has been demonstrated that the reaction catalyzed by sulfite oxidase involves the conversion of molecular oxygen into hydrogen peroxide [PMID 16407262]. While sulfite produced during the process of sulfate assimilation is fast converted into sulfide, SO has been discussed to serve as 'safety valve' to detoxify increased levels of sulfite [PMID 16307306] which would be harmful to plants. Under such conditions (high sulfite concentration) the catalase in the peroxisomes is inhibited and excess hydrogen peroxide adds sulfite oxidizing capacities in a non-enzymatically way, hence both enzymatic and non-enzymatic steps are involved in the sulfite oxidation in plants [PMID 16407262].
